Gut microbiome atlas model msp_0899: D-Glutamine and D-glutamate metabolism
Organism: unclassified Clostridiales 4 (metagenomic species pangenome msp_0899)
3 reactions.
The model file names no subsystems; reactions are grouped by the subsystem or pathway that their identifiers have in BiGG, VMH, KEGG or MetaCyc, so a group may be only a fragment of its pathway.

reaction | equation | compartment | EC | gene rule | PMID
L-Glutamate racemase | L-Glutamate ⇌ D-Glutamate | cytosol | 5.1.1.3 | - | -
UDP-N-acetylmuramoyl-L-alanine:D-glutamate ligase(ADP-forming) | ATP + D-Glutamate + UDP-N-acetylmuramoyl-L-alanine → ADP + Phosphate + H+ + UDP-N-acetylmuramoyl-L-alanyl-D-glutamate | cytosol | 6.3.2.9 | - | -
UDP-N-acetylmuramate:L-alanine ligase (ADP-forming) | ATP + L-Alanine + UDP-MurNAc → ADP + Phosphate + H+ + UDP-N-acetylmuramoyl-L-alanine | cytosol | 6.3.2.8 | - | -